Organism: Quercus lobata
Source: MapMan bin assignment (PLAZA 5.0)

Genes assigned to this bin (3):
- LOC115962826 (FKBP-like peptidyl-prolyl cis-trans isomerase family protein)
- LOC115981347 (rhodanese-like domain-containing protein / PPIC-type PPIASE domain-containing protein)
- PIN1AT (peptidylprolyl cis/trans isomerase, NIMA-interacting 1)

MapMan bin: Protein modification > protein folding > peptidyl-prolyl isomerase (Parvulin)
Identifier: 18.13.4
Parent bin: Protein modification > protein folding
